Metabolic network rhea_CHICK of Gallus gallus (Chicken): one group of reactions.

- 5'-nucleotidase: dIMP + H2O <=> 2'-deoxyinosine + phosphate [generic compartment 1]. Genes: NT5C2
- dGTPase: H(+) + triphosphate + 2'-deoxyguanosine <=> dGTP + H2O [generic compartment 1]. Genes: SAMHD1
- pyridoxal phosphatase: pyridoxal 5'-phosphate + H2O <=> pyridoxal + phosphate [generic compartment 1]. Genes: ALPL
- acylglycerol lipase: (5Z,8Z,11Z,14Z)-eicosatetraenoate + H(+) + glycerol <=> 2-(5Z,8Z,11Z,14Z-eicosatetraenoyl)-glycerol + H2O [generic compartment 1]. Genes: ABHD12
- 2,3-bisphosphoglycerate 3-phosphatase: (2R)-2-phosphoglycerate + phosphate <=> (2R)-2,3-bisphosphoglycerate + H2O [generic compartment 1]. Genes: MINPP1
- phospholipase A2: hexadecanoate + 1-hexadecanoyl-sn-glycero-3-phosphocholine + H(+) <=> 1,2-dihexadecanoyl-sn-glycero-3-phosphocholine + H2O [generic compartment 1]. Genes: PRDX6
- acylglycerol lipase: 2-(9Z-octadecenoyl)-glycerol + H2O <=> (9Z)-octadecenoate + H(+) + glycerol [generic compartment 1]. Genes: ABHD12
- 7-methylguanosine nucleotidase: N(7)-methylguanosine + phosphate <=> N(7)-methyl-GMP + H2O [generic compartment 1]. Genes: NT5C3A or NT5C3B
- alkaline phosphatase: diphosphate + H2O <=> H(+) + 2 phosphate [generic compartment 1]. Genes: ALPL
- 5'-nucleotidase: 2'-deoxyguanosine + phosphate <=> dGMP + H2O [generic compartment 1]. Genes: NT5C2
- fructose-2,6-bisphosphate 2-phosphatase: beta-D-fructose 6-phosphate + phosphate <=> beta-D-fructose 2,6-bisphosphate + H2O [generic compartment 1]. Genes: F26L_CHICK
- retinoid isomerohydrolase: hexadecanoate + 11-cis-retinol + H(+) <=> all-trans-retinyl hexadecanoate + H2O [generic compartment 1]. Genes: RPE65
- protein-tyrosine-phosphatase: L-tyrosyl-[protein] + phosphate <=> rheaG:10137 + H2O [generic compartment 1]. Genes: DUSP29 or DUSP4 or EYA1 or EYA3 or EYA4 or PGP or ACP1 or PTPN11 or PTPN1 or PTPRG or PTPRJ or PTPRS or PTPRU
- lipoprotein lipase: a fatty acid + a diacylglycerol <=> a triacylglycerol + H2O [generic compartment 1]. Genes: LPL
- phosphatidylinositol-3-phosphatase: a 1,2-diacyl-sn-glycero-3-phospho-(1D-myo-inositol-3-phosphate) + H2O <=> a 1,2-diacyl-sn-glycero-3-phospho-(1D-myo-inositol) + phosphate [generic compartment 1]. Genes: MTMR2 or MTMR8
- [myosin-light-chain] phosphatase: L-seryl-[myosin light chain] + phosphate <=> O-phospho-L-seryl-[myosin light chain] + H2O [generic compartment 1]. Genes: PPP1CB
- D-aminoacyl-tRNA deacylase: a tRNA + a D-alpha-amino acid <=> a D-aminoacyl-tRNA + H2O [generic compartment 1]. Genes: DTD2
- an alcohol + phosphate <=> a phosphate monoester + H2O [generic compartment 1]. Genes: ALPL or ACP1
- lysophospholipase: a 1-acyl-sn-glycero-3-phosphocholine + H2O <=> a fatty acid + sn-glycerol 3-phosphocholine [generic compartment 1]. Genes: PLA2G4A
- phospholipase A2: a 1-acyl-sn-glycero-3-phosphocholine + a fatty acid <=> a 1,2-diacyl-sn-glycero-3-phosphocholine + H2O [generic compartment 1]. Genes: PRDX6 or PLA2G4A
- arylsulfatase (type I): sulfate + a phenol <=> an aryl sulfate + H2O [generic compartment 1]. Genes: ARSK
- arylesterase: acetate + a phenol <=> a phenyl acetate + H2O [generic compartment 1]. Genes: PON1
- phospholipase A1: a 2-acyl-sn-glycero-3-phosphocholine + a fatty acid <=> a 1,2-diacyl-sn-glycero-3-phosphocholine + H2O [generic compartment 1]. Genes: LPL
- palmitoyl-protein hydrolase: L-cysteinyl-[protein] + hexadecanoate <=> S-hexadecanoyl-L-cysteinyl-[protein] + H2O [generic compartment 1]. Genes: ABHD17B or ABHD17C or DESI2
- protein-serine/threonine phosphatase: O-phospho-L-seryl-[protein] + H2O <=> L-seryl-[protein] + phosphate [generic compartment 1]. Genes: CTDSPL or DUSP29 or DUSP4 or EYA1 or PPP1CB or PPP2CB or SSU72 or UBLCP1
- hydroxyacylglutathione hydrolase: an S-(2-hydroxyacyl)glutathione + H2O <=> glutathione + a 2-hydroxy carboxylate [generic compartment 1]. Genes: HAGH
- D-aminoacyl-tRNA deacylase: tRNA(Tyr) + D-tyrosine <=> D-tyrosyl-tRNA(Tyr) + H2O [generic compartment 1]. Genes: DTD2
- oleoyl-[acyl-carrier-protein] hydrolase: tetradecanoyl-[ACP] + H2O <=> holo-[ACP] + tetradecanoate [generic compartment 1]. Genes: FAS
- retinoid isomerohydrolase: 11-cis-retinol + a fatty acid <=> an all-trans-retinyl ester + H2O [generic compartment 1]. Genes: RPE65
- phosphoinositide phospholipase C: a 1,2-diacyl-sn-glycerol + 1D-myo-inositol 1,4,5-trisphosphate <=> a 1,2-diacyl-sn-glycero-3-phospho-(1D-myo-inositol-4,5-bisphosphate) + H2O [generic compartment 1]. Genes: GDPD5 or PLCZ1
- sterol esterase: a cholesterol ester + H2O <=> cholesterol + a fatty acid [generic compartment 1]. Genes: LDAH
- oleoyl-[acyl-carrier-protein] hydrolase: hexadecanoate + holo-[ACP] <=> hexadecanoyl-[ACP] + H2O [generic compartment 1]. Genes: FAS
- protein-serine/threonine phosphatase: L-threonyl-[protein] + phosphate <=> O-phospho-L-threonyl-[protein] + H2O [generic compartment 1]. Genes: CTDSPL or DUSP29 or DUSP4 or EYA1 or PPP1CB or PPP2CB or SSU72 or UBLCP1
- D-aminoacyl-tRNA deacylase: glycyl-tRNA(Ala) + H2O <=> tRNA(Ala) + glycine [generic compartment 1]. Genes: DTD2
- [myosin-light-chain] phosphatase: L-threonyl-[myosin light chain] + phosphate <=> O-phospho-L-threonyl-[myosin light chain] + H2O [generic compartment 1]. Genes: PPP1CB
- 5'-nucleotidase: GMP + H2O <=> guanosine + phosphate [generic compartment 1]. Genes: NT5C2
- 5'-nucleotidase: xanthosine + phosphate <=> XMP + H2O [generic compartment 1]. Genes: NT5C2
- 5'-nucleotidase: IMP + H2O <=> inosine + phosphate [generic compartment 1]. Genes: NT5C2
- alkaline phosphatase: adenosine + phosphate <=> AMP + H2O [generic compartment 1]. Genes: ALPL
- 3',5'-cyclic-GMP phosphodiesterase: GMP + H(+) <=> 3',5'-cyclic GMP + H2O [generic compartment 1]. Genes: PDE6C
- phosphatidylinositol-3,5-bisphosphate 3-phosphatase: a 1,2-diacyl-sn-glycero-3-phospho-(1D-myo-inositol-3,5-bisphosphate) + H2O <=> a 1,2-diacyl-sn-glycero-3-phospho-(1D-myo-inositol-5-phosphate) + phosphate [generic compartment 1]. Genes: MTMR2 or MTMR8
- palmitoyl-CoA hydrolase: dodecanoyl-CoA + H2O <=> CoA + H(+) + dodecanoate [generic compartment 1]. Genes: MBLAC2
- palmitoyl-CoA hydrolase: tetradecanoyl-CoA + H2O <=> CoA + H(+) + tetradecanoate [generic compartment 1]. Genes: MBLAC2
- palmitoyl-CoA hydrolase: hexadecanoate + CoA + H(+) <=> hexadecanoyl-CoA + H2O [generic compartment 1]. Genes: MBLAC2
- palmitoyl-CoA hydrolase: octadecanoyl-CoA + H2O <=> CoA + H(+) + octadecanoate [generic compartment 1]. Genes: MBLAC2
- 1-alkyl-2-acetylglycerophosphocholine esterase: a 1-O-alkyl-2-acetyl-sn-glycero-3-phosphocholine + H2O <=> acetate + a 1-O-alkyl-sn-glycero-3-phosphocholine [generic compartment 1]. Genes: PAFAH1B2 or PLA2G7
- hydroxyacylglutathione hydrolase: (R)-S-lactoylglutathione + H2O <=> (R)-lactate + H(+) + glutathione [generic compartment 1]. Genes: HAGH
- glycerophosphocholine phosphodiesterase: sn-glycerol 3-phosphate + H(+) + choline <=> sn-glycerol 3-phosphocholine + H2O [generic compartment 1]. Genes: GDPD5
- multiple inositol-polyphosphate phosphatase: 1D-myo-inositol 1,2-bisphosphate + H2O <=> 1D-myo-inositol 2-phosphate + phosphate [generic compartment 1]. Genes: MINPP1
- multiple inositol-polyphosphate phosphatase: 1D-myo-inositol hexakisphosphate + H2O <=> 1D-myo-inositol 1,2,4,5,6-pentakisphosphate + phosphate [generic compartment 1]. Genes: MINPP1
- multiple inositol-polyphosphate phosphatase: 1D-myo-inositol hexakisphosphate + H2O <=> 1D-myo-inositol 1,2,3,5,6-pentakisphosphate + phosphate [generic compartment 1]. Genes: MINPP1
- 5'-nucleotidase: a ribonucleoside + phosphate <=> a ribonucleoside 5'-phosphate + H2O [generic compartment 1]. Genes: NT5C3A or NT5C3B or NT5C2
- multiple inositol-polyphosphate phosphatase: 1D-myo-inositol 1,2,3,6-tetrakisphosphate + phosphate <=> 1D-myo-inositol 1,2,3,5,6-pentakisphosphate + H2O [generic compartment 1]. Genes: MINPP1
- multiple inositol-polyphosphate phosphatase: 1D-myo-inositol 1,2,5,6-tetrakisphosphate + phosphate <=> 1D-myo-inositol 1,2,4,5,6-pentakisphosphate + H2O [generic compartment 1]. Genes: MINPP1
- multiple inositol-polyphosphate phosphatase: 1D-myo-inositol 1,4,5,6-tetrakisphosphate + phosphate <=> 1D-myo-inositol 1,3,4,5,6-pentakisphosphate + H2O [generic compartment 1]. Genes: MINPP1
- multiple inositol-polyphosphate phosphatase: 1D-myo-inositol 1,4,5,6-tetrakisphosphate + H2O <=> 1D-myo-inositol 1,4,5-trisphosphate + phosphate [generic compartment 1]. Genes: MINPP1
- gluconolactonase: D-gluconate + H(+) <=> D-glucono-1,5-lactone + H2O [generic compartment 1]. Genes: RGN
- lysophospholipase: sn-glycero-3-phosphoethanolamine + (9Z)-octadecenoate + H(+) <=> 1-(9Z-octadecenoyl)-sn-glycero-3-phosphoethanolamine + H2O [generic compartment 1]. Genes: ABHD12
- acylglycerol lipase: (9Z)-octadecenoate + H(+) + glycerol <=> 1-(9Z-octadecenoyl)-glycerol + H2O [generic compartment 1]. Genes: ABHD12
- multiple inositol-polyphosphate phosphatase: 1D-myo-inositol 1,2,5,6-tetrakisphosphate + H2O <=> 1D-myo-inositol 1,2,6-trisphosphate + phosphate [generic compartment 1]. Genes: MINPP1
- multiple inositol-polyphosphate phosphatase: 1D-myo-inositol 1,2,3,6-tetrakisphosphate + H2O <=> 1D-myo-inositol 1,2,3-trisphosphate + phosphate [generic compartment 1]. Genes: MINPP1
- multiple inositol-polyphosphate phosphatase: 1D-myo-inositol 1,2-bisphosphate + phosphate <=> 1D-myo-inositol 1,2,6-trisphosphate + H2O [generic compartment 1]. Genes: MINPP1
- 3-hydroxyisobutyryl-CoA hydrolase: CoA + 3-hydroxy-2-methylpropanoate + H(+) <=> 3-hydroxy-2-methylpropanoyl-CoA + H2O [generic compartment 1]. Genes: HIBCH
- glycerol-1-phosphatase: sn-glycerol 1-phosphate + H2O <=> glycerol + phosphate [generic compartment 1]. Genes: PGP
- glycerol-1-phosphatase: sn-glycerol 3-phosphate + H2O <=> glycerol + phosphate [generic compartment 1]. Genes: PGP
- 5'-nucleotidase: CMP + H2O <=> cytidine + phosphate [generic compartment 1]. Genes: NT5C3B
- multiple inositol-polyphosphate phosphatase: 1D-myo-inositol 1,2,3-trisphosphate + H2O <=> 1D-myo-inositol 2,3-bisphosphate + phosphate [generic compartment 1]. Genes: MINPP1
- multiple inositol-polyphosphate phosphatase: 1D-myo-inositol 2-phosphate + phosphate <=> 1D-myo-inositol 2,3-bisphosphate + H2O [generic compartment 1]. Genes: MINPP1
- acetylcholinesterase: H(+) + acetate + choline <=> acetylcholine + H2O [generic compartment 1]. Genes: ACHE
- phosphoethanolamine/phosphocholine phosphatase: phosphocholine + H2O <=> choline + phosphate [generic compartment 1]. Genes: PHOSPHO1
- phosphoethanolamine + H2O <=> ethanolamine + phosphate [generic compartment 1]. Genes: ALPL or PHOSPHO1

Group: Hydrolases: acting on ester bonds (EC 3.1)
